Pathway: alpha-Linolenic acid metabolism - Candida tropicalis
KEGG pathway ctp00592
Organism: Candida tropicalis (Eukaryotes > Fungi > Ascomycetes > Pichiomycetes)
Genes are placed on KEGG's reference pathway by orthology. The organism may not use every step.
Class: Metabolism > Lipid metabolism

[Reactions]
OPC8-CoA => trans-2-Enoyl-OPC8-CoA. OPC8-CoA + FAD <=> trans-2-Enoyl-OPC8-CoA + FADH2 (R07888, EC 1.3.3.6). Catalysed by acyl-CoA oxidase: CTRG_02721, CTRG_02374, CTRG_02377.
3-Oxo-OPC8-CoA => OPC6-CoA. OPC6-CoA + Acetyl-CoA <=> CoA + 3-Oxo-OPC8-CoA (R07891, EC 2.3.1.16). Catalysed by acetyl-CoA acyltransferase 1: CTRG_01142, CTRG_01068, CTRG_02168.
OPC6-CoA => trans-2-Enoyl-OPC6-CoA. OPC6-CoA + FAD <=> trans-2-Enoyl-OPC6-CoA + FADH2 (R07892, EC 1.3.3.6). Catalysed by acyl-CoA oxidase: CTRG_02721, CTRG_02374, CTRG_02377.
3-Oxo-OPC6-CoA => OPC4-CoA. OPC4-CoA + Acetyl-CoA <=> CoA + 3-Oxo-OPC6-CoA (R07895, EC 2.3.1.16). Catalysed by acetyl-CoA acyltransferase 1: CTRG_01142, CTRG_01068, CTRG_02168.
OPC4-CoA => trans-2-Enoyl-OPC4-CoA. OPC4-CoA + FAD <=> trans-2-Enoyl-OPC4-CoA + FADH2 (R07896, EC 1.3.3.6). Catalysed by acyl-CoA oxidase: CTRG_02721, CTRG_02374, CTRG_02377.
3-Oxo-OPC4-CoA => (+)-7-Isojasmonic acid CoA. (+)-7-Isojasmonic acid CoA + Acetyl-CoA <=> CoA + 3-Oxo-OPC4-CoA (R07899, EC 2.3.1.16). Catalysed by acetyl-CoA acyltransferase 1: CTRG_01142, CTRG_01068, CTRG_02168.
Phosphatidylcholine => (9Z,12Z,15Z)-Octadecatrienoic acid. Phosphatidylcholine + H2O <=> 1-Acyl-sn-glycero-3-phosphocholine + (9Z,12Z,15Z)-Octadecatrienoic acid (R07859, EC 3.1.1.4). Catalysed by TAG lipase / steryl ester hydrolase / phospholipase A2 / LPA acyltransferase: CTRG_06185.
